One subsystem of EMBL GEMs Photobacterium aquae CGMCC 1 12159, a genome-scale metabolic model of Photobacterium aquae CGMCC 1 12159: 42 reactions and 30 genes.
The model file names no subsystems; reactions are grouped by the subsystem or pathway that their identifiers have in BiGG, VMH, KEGG or MetaCyc, so a group may be only a fragment of its pathway.

reaction | equation | compartment | EC | gene rule | PMID
KDO(2)-lipid IV A transport via ABC system (periplasm to extracellular) | ATP [cytosol] + H2O [cytosol] + KDO(2)-lipid IV(A) [periplasm] → ADP [cytosol] + H+ [cytosol] + Phosphate [cytosol] + KDO(2)-lipid IV(A) [extracellular space] | several | - | WP_047878559.1 and WP_047878560.1 and WP_047878561.1 and WP_047881028.1 and WP_047881029.1 | -
3-deoxy -D-manno-octulosonic -acid 8-phosphate synthase | D-Arabinose 5-phosphate + H2O + Phosphoenolpyruvate → 3-Deoxy-D-manno-octulosonate 8-phosphate + Phosphate | cytosol | 2.5.1.55 | WP_084722471.1 | -
3-deoxy-manno-octulosonate-8-phosphatase | H2O + 3-Deoxy-D-manno-octulosonate 8-phosphate → 3-Deoxy-D-manno-2-octulosonate + Phosphate | cytosol | 3.1.3.45 | - | -
3-deoxy-manno-octulosonate cytidylyltransferase | CTP + 3-Deoxy-D-manno-2-octulosonate → CMP-3-deoxy-D-manno-octulosonate + Diphosphate | cytosol | 2.7.7.38 | WP_047879459.1 | -
3-deoxy-D-manno-octulosonic acid transferase | CMP-3-deoxy-D-manno-octulosonate + 2,3,2'3'-Tetrakis(beta-hydroxymyristoyl)-D-glucosaminyl-1,6-beta-D-glucosamine 1,4'-bisphosphate → CMP + H+ + KDO-lipid IV(A) | cytosol | 2.4.99.12 | WP_047877767.1 | -
3-deoxy-D-manno-octulosonic acid transferase | CMP-3-deoxy-D-manno-octulosonate + KDO-lipid IV(A) → CMP + H+ + KDO(2)-lipid IV(A) | cytosol | 2.4.99.13 | WP_047877767.1 | -
Endotoxin Synthesis (lauroyl transferase) | Dodecanoyl-ACP (n-C12:0ACP) + KDO(2)-lipid IV(A) → Acyl carrier protein + KDO(2)-lipid IV(A) with laurate | cytosol | 2.3.1.241 | WP_047878045.1 | -
UDP-N-acetylglucosamine acyltransferase | (R)-3-Hydroxytetradecanoyl-[acyl-carrier protein] + UDP-N-acetyl-D-glucosamine ⇌ Acyl carrier protein + UDP-3-O-(3-hydroxytetradecanoyl)-N-acetylglucosamine | cytosol | 2.3.1.129 | WP_047877552.1 or (WP_007467184.1 and WP_047877552.1) | -
UDP-3-O-acetylglucosamine deacetylase | H2O + UDP-3-O-(3-hydroxytetradecanoyl)-N-acetylglucosamine → Acetate + UDP-3-O-(3-hydroxytetradecanoyl)-D-glucosamine | cytosol | 3.5.1.108 | WP_047878597.1 | -
UDP-3-O-(3-hydroxymyristoyl)glucosamine acyltransferase | (R)-3-Hydroxytetradecanoyl-[acyl-carrier protein] + UDP-3-O-(3-hydroxytetradecanoyl)-D-glucosamine → Acyl carrier protein + H+ + UDP-2,3-bis(3-hydroxytetradecanoyl)glucosamine | cytosol | 2.3.1.191 | WP_047877551.1 | -
Lipid A disaccaride synthase | 2,3-Bis(3-hydroxytetradecanoyl)-beta-D-glucosaminyl 1-phosphate + UDP-2,3-bis(3-hydroxytetradecanoyl)glucosamine → H+ + Lipid A Disaccharide + UDP | cytosol | 2.4.1.182 | WP_047877553.1 | -
Tetraacyldisaccharide 4'kinase | ATP + Lipid A Disaccharide → ADP + H+ + 2,3,2'3'-Tetrakis(beta-hydroxymyristoyl)-D-glucosaminyl-1,6-beta-D-glucosamine 1,4'-bisphosphate | cytosol | 2.7.1.130 | WP_047879457.1 | -
UDP-sugar hydrolase | H2O + UDP-2,3-bis(3-hydroxytetradecanoyl)glucosamine → 2 H+ + 2,3-Bis(3-hydroxytetradecanoyl)-beta-D-glucosaminyl 1-phosphate + UMP | cytosol | 3.6.1.54 | WP_047877294.1 or WP_047881118.1 | -
Endotoxin Synthesis (myristoyl transferase) | KDO(2)-lipid IV(A) with laurate + Myristoyl-ACP (n-C14:0ACP) → Acyl carrier protein + KDO(2)-lipid (A) | cytosol | 2.3.1.243 | WP_047877788.1 | -
Heptosyltransferase I (LPS core synthesis) | ADP-L-glycero-D-manno-heptose + KDO(2)-lipid (A) → ADP + H+ + Heptosyl-kdo2-lipidA | cytosol | 2.4 | - | -
Heptosyltransferase II (LPS core synthesis) | ADP-L-glycero-D-manno-heptose + Heptosyl-kdo2-lipidA → ADP + H+ + Heptosyl-heptosyl-kdo2-lipidA | cytosol | 2 | WP_047877769.1 or WP_047877785.1 | -
LPS heptose kinase I (LPS core synthesis) | ATP + Heptosyl-heptosyl-kdo2-lipidA → ADP + H+ + Phospho-heptosyl-heptosyl-kdo2-lipidA | cytosol | - | - | -
Heptosyltransferase III (LPS core synthesis) | ADP-L-glycero-D-manno-heptose + Phospho-heptosyl-heptosyl-kdo2-lipidA → ADP + H+ + Heptosyl-phospho-heptosyl-heptosyl-kdo2-lipidA | cytosol | - | WP_047877785.1 | -
LPS heptose kinase II (LPS core synthesis) | ATP + Heptosyl-phospho-heptosyl-heptosyl-kdo2-lipidA → ADP + H+ + Phospho-heptosyl-phospho-heptosyl-heptosyl-kdo2-lipidA | cytosol | - | - | -
3-deoxy-D-manno-octulosonic acid transferase III (LPS core biosynthesis) | CMP-3-deoxy-D-manno-octulosonate + Phospho-heptosyl-phospho-heptosyl-heptosyl-kdo2-lipidA → CMP + H+ + Kdo-phospho-heptosyl-phospho-heptosyl-heptosyl-kdo2-lipidA | cytosol | - | - | -
Rhamnosyltransferase I (LPS core biosynthesis) | DTDP-L-rhamnose + Kdo-phospho-heptosyl-phospho-heptosyl-heptosyl-kdo2-lipidA → DTDP + H+ + Inner core oligosaccharide lipid A (E coli) | cytosol | - | - | -
Glucosyltransferase I (LPS core synthesis) | Inner core oligosaccharide lipid A (E coli) + UDPglucose → Glucosyl-inner core oligosaccharide lipid A + H+ + UDP | cytosol | - | - | -
Galactosyltransferase I (LPS core synthesis) | Glucosyl-inner core oligosaccharide lipid A + UDPglucose → Galactosyl-glucosyl-inner core oligosaccharide lipid A + H+ + UDP | cytosol | - | - | -
Glucosyltransferase II (LPS core synthesis) | Galactosyl-glucosyl-inner core oligosaccharide lipid A + UDPglucose → Glucosyl-galactosyl-glucosyl-inner core oligosaccharide lipid A + H+ + UDP | cytosol | - | - | -
Glucosyltransferase III (LPS core synthesis) | Glucosyl-galactosyl-glucosyl-inner core oligosaccharide lipid A + UDPglucose → Glucosyl-glucosyl-galactosyl-glucosyl-inner core oligosaccharide lipid A + H+ + UDP | cytosol | - | - | -
Heptosyltransferase IV (LPS core synthesis) | ADP-L-glycero-D-manno-heptose + Glucosyl-glucosyl-galactosyl-glucosyl-inner core oligosaccharide lipid A → ADP + Core oligosaccharide lipid A + H+ | cytosol | 2.4.1.56 | WP_047877765.1 | -
Core oligosaccharide lipid A transport via ABC system (periplasm) | ATP [cytosol] + Core oligosaccharide lipid A [cytosol] + H2O [cytosol] → ADP [cytosol] + H+ [cytosol] + Phosphate [cytosol] + Core oligosaccharide lipid A [periplasm] | several | - | WP_047879456.1 | -
Core oligosaccharide lipid A transport via ABC system (periplasm to extracellular) | ATP [cytosol] + H2O [cytosol] + Core oligosaccharide lipid A [periplasm] → ADP [cytosol] + H+ [cytosol] + Phosphate [cytosol] + Core oligosaccharide lipid A [extracellular space] | several | - | WP_047878559.1 and WP_047878560.1 and WP_047878561.1 and WP_047881028.1 and WP_047881029.1 | -
Lipid A transport via ABC system (periplasm) | ATP [cytosol] + H2O [cytosol] + KDO(2)-lipid (A) [cytosol] → ADP [cytosol] + H+ [cytosol] + Phosphate [cytosol] + KDO(2)-lipid (A) [periplasm] | several | - | WP_047877405.1 or WP_047879456.1 | -
Lipid A transport via ABC system (periplasm to extracellular) | ATP [cytosol] + H2O [cytosol] + KDO(2)-lipid (A) [periplasm] → ADP [cytosol] + H+ [cytosol] + Phosphate [cytosol] + KDO(2)-lipid (A) [extracellular space] | several | - | WP_047878559.1 and WP_047878560.1 and WP_047878561.1 and WP_047881028.1 and WP_047881029.1 | -
Phosphoethanolamine transferase (c-C16:1) | KDO(2)-lipid (A) + Phosphatidylethanolamine (dihexadec-9enoyl, n-C16:1) → 1,2-Diacyl-sn-glycerol (dihexadec-9-enoyl, n-C16:1) + Phosphoethanolamine KDO(2)-lipid (A) | periplasm | - | WP_047879771.1 | -
Phosphoethanolamine lipid A transport via ABC system (periplasm to extracellular) | ATP [cytosol] + H2O [cytosol] + Phosphoethanolamine KDO(2)-lipid (A) [periplasm] → ADP [cytosol] + H+ [cytosol] + Phosphate [cytosol] + Phosphoethanolamine KDO(2)-lipid (A) [extracellular space] | several | - | WP_047878559.1 and WP_047878560.1 and WP_047878561.1 and WP_047881028.1 and WP_047881029.1 | -
Phosphoethanolamine transferase (c-C16:1) | KDO(2)-lipid (A) + Phosphatidylethanolamine (dioctadec-11-enoyl, n-C18:1) → 1,2-Diacyl-sn-glycerol (dioctadec-11-enoyl, n-C18:1) + Phosphoethanolamine KDO(2)-lipid (A) | periplasm | - | WP_047879771.1 | -
Endotoxin Synthesis (palmitoleoyl ACP) | Cis-hexadec-9-enoyl-[acyl-carrier protein] (n-C16:1) + KDO(2)-lipid IV(A) → Acyl carrier protein + KDO(2)-lipid IV(A) with palmitoleoyl | cytosol | - | - | -
Endotoxin Synthesis (myristoyl transferase) | KDO(2)-lipid IV(A) with palmitoleoyl + Myristoyl-ACP (n-C14:0ACP) → Acyl carrier protein + Cold adapted KDO(2)-lipid (A) | cytosol | - | WP_047877788.1 | -
Lipid (cold) A transport via ABC system (periplasm) | ATP [cytosol] + H2O [cytosol] + Cold adapted KDO(2)-lipid (A) [cytosol] → ADP [cytosol] + H+ [cytosol] + Phosphate [cytosol] + Cold adapted KDO(2)-lipid (A) [periplasm] | several | - | WP_047879456.1 | -
Cold lipid A transport via ABC system (periplasm to extracellular) | ATP [cytosol] + H2O [cytosol] + Cold adapted KDO(2)-lipid (A) [periplasm] → ADP [cytosol] + H+ [cytosol] + Phosphate [cytosol] + Cold adapted KDO(2)-lipid (A) [extracellular space] | several | - | WP_047878559.1 and WP_047878560.1 and WP_047878561.1 and WP_047881028.1 and WP_047881029.1 | -
Sedoheptulose 7-phosphate isomerase | Sedoheptulose 7-phosphate → D-Glycero-D-manno-heptose 7-phosphate | cytosol | 5.3.1.28 | WP_047878480.1 or WP_047878581.1 or WP_047879414.1 | -
D-glycero-D-manno-heptose 7-phosphate kinase | ATP + D-Glycero-D-manno-heptose 7-phosphate → ADP + D-Glycero-D-manno-heptose 1,7-bisphosphate + H+ | cytosol | - | WP_047881004.1 | -
D-glycero-D-manno-heptose 1,7-bisphosphate phosphatase | D-Glycero-D-manno-heptose 1,7-bisphosphate + H2O → D-Glycero-D-manno-heptose 1-phosphate + Phosphate | cytosol | - | WP_047877569.1 | -
D-glycero-D-manno-hepose 1-phosphate adenyltransferase | ATP + D-Glycero-D-manno-heptose 1-phosphate + H+ → ADP-D-glycero-D-manno-heptose + Diphosphate | cytosol | 2.7.7.70 | WP_047881004.1 | -
ADP-D-glycero-D-manno-heptose epimerase | ADP-D-glycero-D-manno-heptose → ADP-L-glycero-D-manno-heptose | cytosol | 5.1.3.20 | WP_047877790.1 | -

Genes: WP_047877790.1, WP_047878559.1, WP_047878560.1, WP_047878561.1, WP_047881028.1, WP_047881029.1, WP_047879456.1, WP_047878045.1, WP_047877788.1, WP_047881004.1, WP_047877569.1, WP_047877769.1, WP_047877785.1, WP_047877765.1, WP_047879459.1, WP_084722471.1, WP_047877405.1, WP_047877553.1, WP_047877767.1, WP_047879771.1, WP_047878480.1, WP_047878581.1, WP_047879414.1, WP_047879457.1, WP_047877551.1, WP_047877552.1, WP_007467184.1, WP_047878597.1, WP_047877294.1, WP_047881118.1

Subsystem: Lipopolysaccharide Biosynthesis / Recycling